# Aminobenzoate degradation - Woeseia oceani
KEGG pathway woc00627
Organism: Woeseia oceani (Prokaryotes > Bacteria > other Gammaproteobacteria > Woeseia)
Projected from a reference pathway through KEGG orthologs, so not all of it need apply to this organism.
Class: Metabolism > Xenobiotics biodegradation and metabolism

Reactions:
- Benzoyl phosphate => Benzoate. Benzoyl phosphate + H2O <=> Benzoate + Orthophosphate (R01421, EC 3.6.1.7). Catalysed by acylphosphatase: BA177_11070.
- Benzonitrile => Benzoate. Benzonitrile + 2 H2O <=> Benzoate + Ammonia (R05591, EC 3.5.5.1). Catalysed by nitrilase: BA177_05800.
- Benzamide => Benzoate. Benzamide + H2O <=> Benzoate + Ammonia (R05590, EC 3.5.1.4). Catalysed by amidase: BA177_04125, BA177_03325.
